Hydroxycinnamic acid serotonin amides biosynthesis

Organism: Erythranthe guttata
Source: Plant Reactome R-MGU-1119344; GO: obsolete serotonin biosynthetic process from L-tryptophan (GO:0006587)

Inferred computationally, by protein orthology, from the curated rice pathway; names of forms and residue numbers follow that pathway's proteins.

Parent pathway: Secondary metabolism

Steps in order:

1. Aromatic-L-amino-acid decarboxylase
Equation: L-Trp -> CO2 + tryptamine
Compartment: cytosol
Catalyst: Homologues of Tryptophan decarboxylase (LOC_OS08G04560.1), aromatic-L-amino-acid decarboxylase activity (EC 4.1.1.28)
Where:
  L-Trp = L-tryptophan zwitterion
  Homologues of Tryptophan decarboxylase (LOC_OS08G04560.1) = any of Migut.M01868.1, Migut.M01894.1
Followed by: step 2
Leads on, in another pathway, to: Strictosidine synthase (in Secologanin and strictosidine biosynthesis); tryptamine+H2O+O2->ammonia+indole acetaldehyde+H2O2 (in IAA biosynthesis I); tryptamine+O2+NADPH->N-hydroxyl-tryptamine+H2O+NADP+ (in IAA biosynthesis I)

2. tryptamine+NAD(P)H+H++O2->serotonin+NAD(P)++H2
Equation: tryptamine + NAD(P)H + H+ + O2 -> 5HT + NAD(P)+ + H2
Compartment: cytosol
Catalyst: Homologues of Tryptamine 5-hydroxylase (LOC_OS07G19210.1), oxidoreductase activity, acting on paired donors, with incorporation or reduction of molecular oxygen, NAD(P)H as one donor, and incorporation of one atom of oxygen (EC 1.14.13)
Where:
  NAD(P)H = any of NADH, NADPH
  5HT = serotonin(1+)
  NAD(P)+ = any of NAD+, NADP+
  H2 = dihydrogen
  Homologues of Tryptamine 5-hydroxylase (LOC_OS07G19210.1) = any of Migut.H01138.1, Migut.M01668.1, Migut.L00143.1, Migut.A00375.1, Migut.A00344.1, Migut.G00945.1, Migut.A00340.1, Migut.D02021.1, Migut.G00647.1, Migut.A00342.1, Migut.F02026.1, Migut.G00690.1, Migut.G00729.1, Migut.N00457.1, Migut.A00315.1, Migut.A00349.1, Migut.A00346.1
Followed by: step 3, step 4, step 6, step 5

3. serotonin+caffeoyl-CoA->H++caffeoylserotonin+coenzyme A
Equation: 5HT + caffeoyl-CoA -> H+ + caffeoylserotonin + CoA-SH
Compartment: cytosol
Catalyst: Migut.F01970.1, hydroxycinnamoyltransferase activity
Where:
  CoA-SH = coenzyme A(4-)

4. feruloyl-CoA+serotonin->H++feruloylserotonin+coenzyme A
Equation: feruloyl-CoA + 5HT -> H+ + feruloylserotonin + CoA-SH
Compartment: cytosol
Where:
  feruloyl-CoA = trans-feruloyl-CoA

5. 4-coumaroyl-CoA+serotonin->H++p-coumaroylserotonin+coenzyme A
Equation: 4-coumaroyl-CoA + 5HT -> H+ + p-coumaroylserotonin + CoA-SH
Compartment: cytosol

6. serotonin+(E)-cinnamoyl-CoA->H++cinnamoylserotonin+coenzyme A
Equation: 5HT + (E)-cinnamoyl-CoA -> H+ + cinnamoylserotonin + CoA-SH
Compartment: cytosol

Members (20): Migut.A00315.1, Migut.A00340.1, Migut.A00342.1, Migut.A00344.1, Migut.A00346.1, Migut.A00349.1, Migut.A00375.1, Migut.D02021.1, Migut.F01970.1, Migut.F02026.1, Migut.G00647.1, Migut.G00690.1, Migut.G00729.1, Migut.G00945.1, Migut.H01138.1, Migut.L00143.1, Migut.M01668.1, Migut.M01868.1, Migut.M01894.1, Migut.N00457.1